# Usp8
Organism: Mus musculus (translated from human by orthology)
Identifier: Q80U87
Protein name: Ubiquitin carboxyl-terminal hydrolase 8

Regulation collected from pathway and interaction resources:
1. Egfr (Epidermal growth factor receptor) activates Usp8 [BioGRID, PhosphoSite, REACH, SIGNOR, Sparser; PMID 16120644, 25853104, 29472535, 32512887, 34177595]
2. Rnf41 (E3 ubiquitin-protein ligase NRDP1) inhibits Usp8 [HINT, HPRD, Lit-BM-17, SIGNOR; PMID 17035239, 23750007, 28973533, 15314180]
3. Signalling regulators without a cited paper, each activates Usp8: Akt1 [Reactome, Wang]
4. E2f4 (Transcription factor E2F4) regulates transcription of Usp8 [HTRIdb; PMID 17531812]
5. Phosphorylation at Thr907 by Akt1 [PhosphoSite]
6. Binding partners, no direction known: Birc6 [BioGRID, HPRD; PMID 18329369]; Chmp1a [HINT, IntAct, SPIKE; PMID 17711858, 19302785]; Chmp1b1 [HINT, IntAct, Lit-BM-17, SPIKE; PMID 17711858, 19302785, 35995394]; Chmp4c [HINT, IntAct, SPIKE; PMID 17711858, 19302785]; Grap2 [ELM, HINT, HPRD; PMID 12773374, 12176364, 33961781]; Nbr1 [Lit-BM-17, SPIKE; PMID 19427866]; Sfn [HINT, IntAct, SPIKE; PMID 37252362, 15778465, 36931259]; Stam2 [BioGRID, HINT, HPRD, Lit-BM-17, SPIKE; PMID 13129930, 10982817, 20736164, 29604273, 16713569]; Ubc [HINT, Lit-BM-17; PMID 17711858, 22195557, 23287719, 25485838, 25527291, 27501351, 29576527, 34129829]; Usp8 [HINT, HPRD; PMID 17035239, 10982817]; Ywhab [DOMINO, HINT, IntAct, SPIKE; PMID 15324660, 17353931, 24255178, 33961781, 35271311, 36931259, 17145710]; Ywhae [BioGRID, HINT, IntAct; PMID 25675982, 25485838, 35271311, 36931259]; Ywhag [DOMINO, HINT, HPRD, IntAct, SPIKE; PMID 15324660, 17353931, 33961781, 36931259, 17145710]; Ywhaq [HINT, HPRD, IntAct, SPIKE; PMID 15161933, 15324660, 17353931, 33961781, 36931259, 17145710]; Ywhaz [DOMINO, HINT, IntAct, SPIKE; PMID 15324660, 15161933, 17353931, 29473952, 33961781, 35271311, 17145710]